A KEGG organism pathway
Organism: Furfurilactobacillus rossiae (Prokaryotes > Bacteria > Bacilli > Furfurilactobacillus)
The steps and any description are KEGG's general ones. This genome's genes are matched to them by orthology.

[Reaction sequence 1]
1. Acetyl-CoA <=> Acetyl phosphate. Acetyl-CoA + Orthophosphate <=> CoA + Acetyl phosphate (R00230, EC 2.3.1.8). Catalysed by phosphate acetyltransferase: LROSL1_1874.
2. Acetyl phosphate <=> Acetate. ATP + Acetate <=> ADP + Acetyl phosphate (R00315, EC 2.7.2.1). Catalysed by acetate kinase: LROSL1_1556, LROSL1_1719.

[Compounds on the reference map, across all species]
Pyruvate; Acetyl-CoA; L-Glutamate; 2-Oxoglutarate; Acetate; L-Alanine; Acetaldehyde; Sulfite; L-Cysteine; Acetyl phosphate; Taurine; L-Cysteate; Hypotaurine; Sulfoacetaldehyde; 3-Sulfino-L-alanine; Cysteamine; Taurocyamine; N-Phosphotaurocyamine; Taurocholate; 2-Hydroxyethanesulfonate; 5-L-Glutamyl-taurine; Aminoacetaldehyde; Sulfoacetate; Sulfoacetyl-CoA

The pathway described above: Taurine and hypotaurine metabolism - Furfurilactobacillus rossiae
KEGG pathway lros00430
Class: Metabolism > Metabolism of other amino acids

[Modules complete in this genome]
- Phosphate acetyltransferase-acetate kinase pathway, acetyl-CoA => acetate (M00579)

[Related pathways]
- Cysteine and methionine metabolism; Cyanoamino acid metabolism; Glutathione metabolism; Pyruvate metabolism; Sulfur metabolism
